Exchange and demand reactions in Algoriphagus terrigena DSM 22685
Subsystem of EMBL GEMs Algoriphagus terrigena DSM 22685, a genome-scale metabolic model of Algoriphagus terrigena DSM 22685. It holds 138 reactions.

Boundary reactions, extracellular space, both ways: D-Glucose; H2O; 1,4-alpha-D-glucan; H+; 2-Phosphoglycolate; L-Leucine; 3-Hydroxypropanoate; 3-Methylbutanoic acid; L-alanine-D-glutamate-meso-2,6-diaminoheptanedioate; L-Alanine; Chloride; 5-Dehydro-D-gluconate; L-Arabinose; L Arabinitol; 4-Aminobutanoate; Acetaldehyde; Acetate; Choline; Phosphate; Ammonium; Adenine; L-Malate; L-Asparagine; D-Alanine; L-Glutamine; Glycine; L-Serine; Cys-Gly; Maltose; Amylose (n=300 repeat units, alpha-1,4-glc); D Arabinose; Fe3+; Ornithine; L-Aspartate; Arsenite; Arsenate; Potassium; L-Proline; Cellobiose; Methanol; Butyrate (n-C4:0); Benzoate; Calcium; Choline sulfate; Citrate; Magnesium; Mn2+; Co2+; Zinc; Succinate; Formate; Oxalate; CO2; Cu2+; O2; L-Glutamate; Cytidine; Decanoate (n-C10:0); Deoxycytidine; D-Serine; Ethanolamine; Ethanol; H2; Fe2+; Enterochelin; Fe-enterobactin; L-Fucose; Fumarate; Sn-Glycero-3-phosphoethanolamine; D-Galactose; L-Galactonate; Galactitol; Reduced glutathione; D-Gluconate; D-Glucuronate; Beta-1,3/1,4-glucan (Barley, n=6, Glc beta1->3,4 Glc); Beta-1,3/1,4-glucan (Barley, n=4, Glc beta1->3,4 Glc); D-Glyceraldehyde; Glycine betaine; Glycogen (n=1500 repeat units) (glc alpha 1,4/6 glc); Glycerol; Oxidized glutathione; Hydrogen peroxide; Guanine; Hydrogen sulfide; 4-Hydroxyphenylacetate; Hypoxanthine; Hexanoate (n-C6:0); Isobutyrate; L-Idonate; L-Isoleucine; Myo-Inositol; KDO(2)-lipid IV(A); Lactose; KDO(2)-lipid (A); L-Lactate; Laminaribiose; Laminarin (n=30 repeat units, beta -1,3 glc); D-Mannose 1-phosphate; Molybdate; Undecaprenyl diphosphate; NMN; Nitrite; Nitrate; Uridine; Oxaloacetate; Undecaprenyl diphosphate galactose-rhamnose-mannose-abequose-acetyl; Octanoate (n-C8:0); Orotate; Phenylacetic acid; Propionate (n-C3:0); Putrescine; Pyruvate; Sulfate; L-Valine; Raffinose; Ribitol; Spermidine; Urea; Salmochelin-S4-Fe-III; Salmochelin-S4; D-Sorbitol; Sulfur; L-tartrate; Thiamin; Thymidine; Toluene; Undecaprenyl phosphate; Xanthosine; Xylan (12 backbone units, 3 glcur side chain); Xylan (4 backbone units, 1 glcur side chain); Xylan (8 backbone units, 2 glcur side chain); D-Xylose; L-Xylulose.

Boundary reactions, cytosol, leaves the system: 5'-deoxyribose; Bis-molybdopterin guanine dinucleotide; Heme O; Siroheme.